A KEGG organism pathway
Organism: Pajaroellobacter abortibovis (Prokaryotes > Bacteria > Myxococcota > Pajaroellobacter)
Genes are placed on KEGG's reference pathway by orthology. The organism may not use every step.

[Reaction sequence 1 (genes listed for only part of it)]
1) 3-Phospho-D-glycerate <=> 3-Phosphonooxypyruvate. 3-Phospho-D-glycerate + NAD+ <=> 3-Phosphonooxypyruvate + NADH + H+ (R01513, EC 1.1.1.95). Catalysed by D-3-phosphoglycerate dehydrogenase / 2-oxoglutarate reductase: BCY86_01485.
2) 3-Phosphonooxypyruvate <=> O-Phospho-L-serine. O-Phospho-L-serine + 2-Oxoglutarate <=> 3-Phosphonooxypyruvate + L-Glutamate (R04173, EC 2.6.1.52). Catalysed by phosphoserine aminotransferase: BCY86_05820.
3) O-Phospho-L-serine => L-Serine. Reaction R00582. No gene is listed for this step.

[Reaction sequence 2 (genes listed for only part of it)]
1) Glycine + Lipoylprotein => [Protein]-S8-aminomethyldihydrolipoyllysine + CO2. Reaction R03425. No gene is listed for this step.
2) [Protein]-S8-aminomethyldihydrolipoyllysine + Tetrahydrofolate <=> Dihydrolipoylprotein + 5,10-Methylenetetrahydrofolate + Ammonia (R04125, EC 2.1.2.10). Catalysed by glycine cleavage system T protein (aminomethyltransferase): BCY86_02170.
3) Dihydrolipoylprotein => Lipoylprotein. Dihydrolipoylprotein + NAD+ <=> Lipoylprotein + NADH + H+ (R03815, EC 1.8.1.4). Catalysed by dihydrolipoyl dehydrogenase: BCY86_01935.
4) From the substrate of step 2: Glycine + Tetrahydrofolate => Ammonia + 5,10-Methylenetetrahydrofolate. Glycine + Tetrahydrofolate + NAD+ <=> 5,10-Methylenetetrahydrofolate + Ammonia + CO2 + NADH + H+ (R01221, EC 1.4.1.27). Catalysed by dihydrolipoyl dehydrogenase: BCY86_01935; glycine cleavage system T protein (aminomethyltransferase): BCY86_02170.

[Further reactions]
L-Aspartate => 4-Phospho-L-aspartate. ATP + L-Aspartate <=> ADP + 4-Phospho-L-aspartate (R00480, EC 2.7.2.4). Catalysed by aspartate kinase: BCY86_05390.
4-Phospho-L-aspartate => L-Aspartate 4-semialdehyde. L-Aspartate 4-semialdehyde + Orthophosphate + NADP+ <=> 4-Phospho-L-aspartate + NADPH + H+ (R02291, EC 1.2.1.11). Catalysed by aspartate-semialdehyde dehydrogenase: BCY86_07795.
Glycine <=> L-Serine. 5,10-Methylenetetrahydrofolate + Glycine + H2O <=> Tetrahydrofolate + L-Serine (R00945, EC 2.1.2.1). Catalysed by glycine hydroxymethyltransferase: glyA (BCY86_03535).
L-Serine => Phosphatidylserine. CDP-diacylglycerol + L-Serine <=> CMP + Phosphatidylserine (R01800, EC 2.7.8.8). Catalysed by CDP-diacylglycerol---serine O-phosphatidyltransferase: BCY86_00380.
2-Phospho-D-glycerate <=> 3-Phospho-D-glycerate (R01518, EC 5.4.2.12). Catalysed by 2,3-bisphosphoglycerate-independent phosphoglycerate mutase: BCY86_08810.

The pathway described above: Glycine, serine and threonine metabolism - Pajaroellobacter abortibovis
KEGG pathway pabo00260
Class: Metabolism > Amino acid metabolism
